2697499.4 (emmamglass/ProbioticsAndWomensHealth): Streptomycin biosynthesis
Organism: Dietzia massiliensis
9 reactions and 18 genes.
The model file names no subsystems; reactions are grouped by the subsystem or pathway that their identifiers have in BiGG, VMH, KEGG or MetaCyc, so a group may be only a fragment of its pathway.
Identifiers like dit:C3V38_05870 are KEGG genes, often of other species, which seem to stand in for this genome's matching genes.

reaction | equation | compartment | EC | gene rule | PMID
rxn38174_c: 1D-myo-inositol-3-phosphate lyase (isomerizing) | 6-O-phosphonato-alpha-D-glucopyranose → Inositol 3-phosphate | cytosol | 5.5.1.4 | dit:C3V38_05870 | -
rxn28001_c: Myo-Inositol-1(Or 4)-Monophosphatase | H2O + Inositol 3-phosphate → Phosphate + L-Inositol | cytosol | 3.1.3.25 | mex:Mext_4559 or dit:C3V38_13265 or dlu:A6035_06855 or dit:C3V38_10925 or pru:PRU_1146 | -
rxn00879_c: myo-Inositol:NAD+ 2-oxidoreductase | NAD + L-Inositol ⇌ 2-Inosose + NADH + H+ | cytosol | 1.1.1.18 | msm:MSMEG_4650 | -
rxn33715_c: Dttp:Alpha-D-Glucose-1-Phosphate Thymidylyltransferase | Glucose-1-phosphate + TTP ⇌ PPi + dTDPglucose | cytosol | 2.7.7.24 | xyl:ET495_09035 or dit:C3V38_02240 | -
rxn33182_c: Dtdp-Glucose 4,6-Dehydratase | dTDPglucose → dTDP-4-oxo-6-deoxy-D-glucose + H2O | cytosol | 4.2.1.46 | dlu:A6035_11570 or dit:C3V38_02245 or hma:rrnAC2178 | -
rxn02000_c: dTDP-4-dehydro-6-deoxy-D-glucose 3,5-epimerase | dTDP-4-oxo-6-deoxy-D-glucose ⇌ dTDP-4-oxo-L-rhamnose | cytosol | 5.1.3.13 | dit:C3V38_02210 | -
rxn32259_c: Dtdp-4-Dehydrorhamnose Reductase | dTDP-4-oxo-L-rhamnose + NADPH + H+ ⇌ dTDP-rhamnose + NADP | cytosol | 1.1.1.133 | dlu:A6035_12220 or dit:C3V38_02235 | -
rxn01593_c: ATP:streptomycin 6-phosphotransferase | Streptomycin + ATP ⇌ Streptomycin 6-phosphate + ADP + H+ | cytosol | 2.7.1.72 | smar:SM39_1693 or fre:Franean1_3590 | -
rxn34232_c: Hexokinase | ATP + D-Glucose ⇌ ADP + H+ + D-glucose-6-phosphate | cytosol | 2.7.1.1, 2.7.1.2 | ske:Sked_01960 | -

Genes: dlu:A6035_12220, dit:C3V38_02235, dit:C3V38_05870, dlu:A6035_11570, dit:C3V38_02245, hma:rrnAC2178, xyl:ET495_09035, dit:C3V38_02240, mex:Mext_4559, dit:C3V38_13265, dlu:A6035_06855, dit:C3V38_10925, pru:PRU_1146, smar:SM39_1693, fre:Franean1_3590, msm:MSMEG_4650, ske:Sked_01960, dit:C3V38_02210